Organism: Erigeron canadensis
Source: MapMan bin assignment (PLAZA 5.0)

Genes assigned to this bin (3):
- ECA236G0789
- ECA236G2374
- ECA248G2964

MapMan bin: Protein biosynthesis > organelle machinery > translation termination > peptide chain release factor (PrfA)
Identifier: 17.7.5.1
Parent bin: Protein biosynthesis > organelle machinery > translation termination
